One subsystem of EMBL GEMs Chlorobium tepidum TLS, a genome-scale metabolic model of Chlorobium tepidum TLS: 11 reactions and 9 genes.
The model file names no subsystems; reactions are grouped by the subsystem or pathway that their identifiers have in BiGG, VMH, KEGG or MetaCyc, so a group may be only a fragment of its pathway.

reaction | equation | compartment | EC | gene rule | PMID
Glycolaldehyde dehydrogenase | Glycolaldehyde + H2O + NAD+ => Glycolate + 2 H+ + NADH | cytosol | 1.2.1.21 | NP_662763.1 | -
2-amino-4-hydroxy-6-hydroxymethyldihydropteridine diphosphokinase | ATP + 2 Amino 4 hydroxy 6 hydroxymethyl 7 8 dihydropteridine => AMP + H+ + 2 Amino 4 hydroxy 6 hydroxymethyl 7 8 dihydropteridine diphosphate | cytosol | - | NP_662815.1 | -
Dihydropteroate synthase | 4-Aminobenzoate + 2 Amino 4 hydroxy 6 hydroxymethyl 7 8 dihydropteridine diphosphate => Dihydropteroate + Diphosphate | cytosol | 2.5.1.15 | NP_662588.1 | -
Methylenetetrahydrofolate dehydrogenase  NAD | 5,10-Methylenetetrahydrofolate + NAD+ => 5,10-Methenyltetrahydrofolate + NADH | cytosol | 1.5.1.15 | NP_661614.1 | -
Methenyltetrahydrofolate cyclohydrolase | H2O + 5,10-Methenyltetrahydrofolate <=> 10-Formyltetrahydrofolate + H+ | cytosol | 3.5.4.9 | NP_661615.1 | -
Formyltetrahydrofolate deformylase | 10-Formyltetrahydrofolate + H2O => Formate + H+ + 5,6,7,8-Tetrahydrofolate | cytosol | 3.5.1.10 | NP_662704.1 | -
Tetrahydrofolate aminomethyltransferase | H2O + 5,10-Methenyltetrahydrofolate => 5-Formyltetrahydrofolate + H+ | cytosol | 2.1.2.10 | NP_662473.1 | -
5 formethyltetrahydrofolate cyclo ligase | 5-Formyltetrahydrofolate + ATP => ADP + 5,10-Methenyltetrahydrofolate + Phosphate | cytosol | 6.3.3.2 | NP_661939.1 | -
5,10-methylenetetrahydrofolate reductase (NADH) | 2 H+ + 5,10-Methylenetetrahydrofolate + NADH => 5-Methyltetrahydrofolate + NAD+ | cytosol | 1.5.1.20 | NP_662255.1 | -
5,10-methylenetetrahydrofolate reductase (NADH) | H+ + 5,10-Methylenetetrahydrofolate + NADH => 5-Methyltetrahydrofolate + NAD+ | cytosol | 1.5.1.20 | NP_662255.1 | -
5 10 methylenetetrahydrofolatereductase  NADPH | 2 H+ + 5,10-Methylenetetrahydrofolate + NADPH => 5-Methyltetrahydrofolate + NADP+ | cytosol | 1.5.1.20 | NP_662255.1 | -

Genes: NP_662588.1, NP_661939.1, NP_662704.1, NP_662763.1, NP_662815.1, NP_661615.1, NP_661614.1, NP_662255.1, NP_662473.1

Subsystem: Folate Metabolism